Organism: Vibrio astriarenae. Proteins placed by automatic annotation (unreviewed entries).

Sub-pathway: IMP from 5-formamido-1-(5-phospho-D-ribosyl)imidazole-4-carboxamide
Step 1 of 1: IMP cyclohydrolase (EC 3.5.4.10); phosphoribosylaminoimidazolecarboxamide formyltransferase (EC 2.1.2.3). Genes: purH (GT360_01230, A0A7Z2YCF8)
  IMP + H2O = 5-formamido-1-(5-phospho-D-ribosyl)imidazole-4-carboxamide [RHEA:18445]
  (6R)-10-formyltetrahydrofolate + 5-amino-1-(5-phospho-beta-D-ribosyl)imidazole-4-carboxamide = 5-formamido-1-(5-phospho-D-ribosyl)imidazole-4-carboxamide + (6S)-5,6,7,8-tetrahydrofolate [RHEA:22192]

Sub-pathway: N(1)-(5-phospho-D-ribosyl)glycinamide from 5-phospho-alpha-D-ribose 1-diphosphate
Step 1 of 2: amidophosphoribosyltransferase (EC 2.4.2.14). Genes: purF (GT360_04575, A0A7Z2T1W6)
  5-phospho-beta-D-ribosylamine + L-glutamate + diphosphate = 5-phospho-alpha-D-ribose 1-diphosphate + L-glutamine + H2O [RHEA:14905]
Step 2 of 2: phosphoribosylamine--glycine ligase (EC 6.3.4.13). Genes: purD (GT360_01225, A0A7Z2T0V2)
  5-phospho-beta-D-ribosylamine + glycine + ATP = N(1)-(5-phospho-beta-D-ribosyl)glycinamide + ADP + phosphate + H(+) [RHEA:17453]

Sub-pathway: N(2)-formyl-N(1)-(5-phospho-D-ribosyl)glycinamide from N(1)-(5-phospho-D-ribosyl)glycinamide (10-formyl THF route)
Step 1 of 1: phosphoribosylglycinamide formyltransferase 1 (EC 2.1.2.2). Genes: purN (GT360_10745, A0A7Z2T408)
  N(1)-(5-phospho-beta-D-ribosyl)glycinamide + (6R)-10-formyltetrahydrofolate = N(2)-formyl-N(1)-(5-phospho-beta-D-ribosyl)glycinamide + (6S)-5,6,7,8-tetrahydrofolate + H(+) [RHEA:15053]

Sub-pathway: N(2)-formyl-N(1)-(5-phospho-D-ribosyl)glycinamide from N(1)-(5-phospho-D-ribosyl)glycinamide (formate route)
Step 1 of 1: phosphoribosylglycinamide formyltransferase 2 (EC 6.3.1.21). Genes: purT (GT360_07620, A0A7Z2YDP6)
  N(1)-(5-phospho-beta-D-ribosyl)glycinamide + formate + ATP = N(2)-formyl-N(1)-(5-phospho-beta-D-ribosyl)glycinamide + ADP + phosphate + H(+) [RHEA:24829]

Sub-pathway: 5-amino-1-(5-phospho-D-ribosyl)imidazole from N(2)-formyl-N(1)-(5-phospho-D-ribosyl)glycinamide
Step 1 of 2: phosphoribosylformylglycinamidine synthase (EC 6.3.5.3). Genes: purL (GT360_03635, A0A7Z2YCU4)
  N(2)-formyl-N(1)-(5-phospho-beta-D-ribosyl)glycinamide + L-glutamine + ATP + H2O = 2-formamido-N(1)-(5-O-phospho-beta-D-ribosyl)acetamidine + L-glutamate + ADP + phosphate + H(+) [RHEA:17129]
Step 2 of 2: phosphoribosylformylglycinamidine cyclo-ligase (EC 6.3.3.1). Genes: purM (GT360_10740, A0A7Z2YEB7)
  2-formamido-N(1)-(5-O-phospho-beta-D-ribosyl)acetamidine + ATP = 5-amino-1-(5-phospho-beta-D-ribosyl)imidazole + ADP + phosphate + H(+) [RHEA:23032]

Sub-pathway: 5-amino-1-(5-phospho-D-ribosyl)imidazole-4-carboxylate from 5-amino-1-(5-phospho-D-ribosyl)imidazole (N5-CAIR route)
Step 1 of 2: 5-(carboxyamino)imidazole ribonucleotide synthase (EC 6.3.4.18). Genes: purK (GT360_00425, A0A7Z2T0K0)
  5-amino-1-(5-phospho-beta-D-ribosyl)imidazole + hydrogencarbonate + ATP = 5-carboxyamino-1-(5-phospho-D-ribosyl)imidazole + ADP + phosphate + 2 H(+) [RHEA:19317]
Step 2 of 2: 5-(carboxyamino)imidazole ribonucleotide mutase (EC 5.4.99.18). Genes: purE (GT360_00430, A0A7Z2T0K4)
  5-carboxyamino-1-(5-phospho-D-ribosyl)imidazole + H(+) = 5-amino-1-(5-phospho-D-ribosyl)imidazole-4-carboxylate [RHEA:13193]

Sub-pathway: 5-amino-1-(5-phospho-D-ribosyl)imidazole-4-carboxamide from 5-amino-1-(5-phospho-D-ribosyl)imidazole-4-carboxylate
Step 1 of 2: phosphoribosylaminoimidazolesuccinocarboxamide synthase (EC 6.3.2.6). Genes: purC (GT360_08850, A0A7Z2YDR3)
  5-amino-1-(5-phospho-D-ribosyl)imidazole-4-carboxylate + L-aspartate + ATP = (2S)-2-[5-amino-1-(5-phospho-beta-D-ribosyl)imidazole-4-carboxamido]succinate + ADP + phosphate + 2 H(+) [RHEA:22628]
Step 2 of 2: adenylosuccinate lyase (EC 4.3.2.2). Genes: purB (GT360_05145, A0A7Z2T227)
  N(6)-(1,2-dicarboxyethyl)-AMP = fumarate + AMP [RHEA:16853]
  (2S)-2-[5-amino-1-(5-phospho-beta-D-ribosyl)imidazole-4-carboxamido]succinate = 5-amino-1-(5-phospho-beta-D-ribosyl)imidazole-4-carboxamide + fumarate [RHEA:23920]

Sub-pathway: formate from 10-formyl-5,6,7,8-tetrahydrofolate
Step 1 of 1: formyltetrahydrofolate deformylase (EC 3.5.1.10). Genes: purU (GT360_05265, A0A7Z2YDH0)
  (6R)-10-formyltetrahydrofolate + H2O = (6S)-5,6,7,8-tetrahydrofolate + formate + H(+) [RHEA:19833]

Pathway: IMP biosynthesis via de novo pathway (purine metabolism) in Vibrio astriarenae.
